NAD(+) biosynthesis in Sylvia atricapilla

Class: Cofactor biosynthesis. Proteins placed by automatic annotation (unreviewed entries).

Sub-pathway: nicotinamide D-ribonucleotide from 5-phospho-alpha-D-ribose 1-diphosphate and nicotinamide
Step 1 of 1: nicotinamide phosphoribosyltransferase (EC 2.4.2.12). Genes: Nampt (SYLATR_R04165, A0A7K7EF21)
  beta-nicotinamide D-ribonucleotide + diphosphate = 5-phospho-alpha-D-ribose 1-diphosphate + nicotinamide + H(+) [RHEA:16149]

Sub-pathway: nicotinate D-ribonucleotide from nicotinate
Step 1 of 1: nicotinate phosphoribosyltransferase (EC 6.3.4.21). Genes: Naprt (SYLATR_R05829, A0A7K7E685)
  5-phospho-alpha-D-ribose 1-diphosphate + nicotinate + ATP + H2O = nicotinate beta-D-ribonucleotide + ADP + phosphate + diphosphate [RHEA:36163]

Sub-pathway: deamido-NAD(+) from nicotinate D-ribonucleotide
Step 1 of 1: nicotinate-nucleotide adenylyltransferase (EC 2.7.7.18); nicotinamide-nucleotide adenylyltransferase (EC 2.7.7.1). Genes: Nmnat3 (SYLATR_R00909, A0A7K7E1K7), Nmnat1 (SYLATR_R04440, A0A7K7EC42)
  nicotinate beta-D-ribonucleotide + ATP + H(+) = deamido-NAD(+) + diphosphate [RHEA:22860]
  beta-nicotinamide D-ribonucleotide + ATP + H(+) = diphosphate + NAD(+) [RHEA:21360]

Not placed at a step:
Other members. Genes: Nadsyn1 (SYLATR_R12298, A0A7K7EUG0)
